AGORA2 Bacteroides pyogenes DSM20611: Others
Organism: Bacteroides pyogenes DSM20611
3 reactions and 3 genes.

reaction | equation | compartment | EC | gene rule | PMID
OXAMTC: oxamate transcarbamoylase | Oxalureate + hydrogenphosphate -> Carbamoyl phosphate + Oxamate | cytosol | 2.1.3.5 | g.207059.CDS.2763 | -
PRODTHLOX: NADPH protein-disulfide oxidoreductase | Nicotinamide adenine dinucleotide phosphate + Protein dithiol <-> proton + Nicotinamide adenine dinucleotide phosphate - reduced + Protein disulfide | cytosol | - | g.207059.CDS.734 | -
TRDOXOX: Peptide-methionine thioredoxin-disulfide S-oxidoreductase | Water + Peptide-L-methionine + Oxidized thioredoxin <-> Peptide-L-methionine (R)-S-oxide + Reduced thioredoxin | cytosol | - | g.207059.CDS.1590 | -